# Protein biosynthesis > translation elongation > eEF5 poly-P/G elongation factor activity

Organism: Davidia involucrata
Source: MapMan bin assignment (PLAZA 5.0)

Protein biosynthesis > translation elongation > eEF5 poly-P/G elongation factor activity > poly-P/G elongation factor (eEF5/eIF5A) (10):
- Dinv02508
- Dinv10666
- Dinv10669
- Dinv10673
- Dinv16696
- Dinv34105
- Dinv38755
- Dinv40972
- Dinv42860
- Dinv43240

Protein biosynthesis > translation elongation > eEF5 poly-P/G elongation factor activity > regulatory eEF5 hypusination (3):
- Dinv34597
- Dinv36734
- Dinv42291

Identifier: 17.5.3
Parent bin: Protein biosynthesis > translation elongation
Child terms with annotated genes: Protein biosynthesis > translation elongation > eEF5 poly-P/G elongation factor activity > poly-P/G elongation factor (eEF5/eIF5A) (10); Protein biosynthesis > translation elongation > eEF5 poly-P/G elongation factor activity > regulatory eEF5 hypusination (3)
